Pathway: Propanoate metabolism - Vibrio diabolicus
KEGG pathway vdb00640
Organism: Vibrio diabolicus (Prokaryotes > Bacteria > other Gammaproteobacteria > Vibrio)
Projected from a reference pathway through KEGG orthologs, so not all of it need apply to this organism.
Class: Metabolism > Carbohydrate metabolism

Methylcitrate cycle (module M00982, complete in this genome):
(1) Oxaloacetate + Propanoyl-CoA <=> 2-Methylcitrate. 2-Methylcitrate + CoA <=> Propanoyl-CoA + Oxaloacetate + H2O (R00931, EC 2.3.3.5). Catalysed by 2-methylcitrate synthase: AL552_15600.
(2) 2-Methylcitrate => 2-Methyl-trans-aconitate. 2-Methylcitrate <=> 2-Methyl-trans-aconitate + H2O (R11263, EC 4.2.1.117). Catalysed by 2-methylcitrate dehydratase (2-methyl-trans-aconitate forming): AL552_15605.
(3) 2-Methyl-trans-aconitate <=> (Z)-But-2-ene-1,2,3-tricarboxylate (R11264, EC 5.3.3.-). Catalysed by 2-methylaconitate isomerase: prpF (AL552_15610).
(4) (Z)-But-2-ene-1,2,3-tricarboxylate <=> (2S,3R)-3-Hydroxybutane-1,2,3-tricarboxylate. (2S,3R)-3-Hydroxybutane-1,2,3-tricarboxylate <=> (Z)-But-2-ene-1,2,3-tricarboxylate + H2O (R04425, EC 4.2.1.99). Catalysed by aconitate hydratase 2 / 2-methylisocitrate dehydratase: acnB (AL552_21130).
(5) (2S,3R)-3-Hydroxybutane-1,2,3-tricarboxylate <=> Succinate. (2S,3R)-3-Hydroxybutane-1,2,3-tricarboxylate <=> Pyruvate + Succinate (R00409, EC 4.1.3.30). Catalysed by isocitrate/methylisocitrate lyase: AL552_11270; methylisocitrate lyase: AL552_15595.
(6) Succinate => Fumarate. Quinone + Succinate <=> Hydroquinone + Fumarate (R02164, EC 1.3.5.1). Catalysed by succinate dehydrogenase flavoprotein subunit: AL552_12615; succinate dehydrogenase iron-sulfur subunit: sdhB (AL552_12620); succinate dehydrogenase cytochrome b subunit: AL552_12605; succinate dehydrogenase membrane anchor subunit: sdhD (AL552_12610); succinate dehydrogenase flavoprotein subunit: frdA (AL552_23085); succinate dehydrogenase iron-sulfur subunit: AL552_23090; succinate dehydrogenase subunit C: AL552_23095; succinate dehydrogenase subunit D: AL552_23100.
(7) Fumarate => (S)-Malate. (S)-Malate <=> Fumarate + H2O (R01082, EC 4.2.1.2). Catalysed by fumarate hydratase, class I: AL552_18075; fumarate hydratase, class II: aspA (AL552_23230).
(8) (S)-Malate => Oxaloacetate. (S)-Malate + NAD+ <=> Oxaloacetate + NADH + H+ (R00342, EC 1.1.1.37). Catalysed by malate dehydrogenase: AL552_10040.

Further reactions:
* Propenoyl-CoA <=> 3-Hydroxypropionyl-CoA. 3-Hydroxypropionyl-CoA <=> Propenoyl-CoA + H2O (R03045, EC 4.2.1.17). Catalysed by 3-hydroxyacyl-CoA dehydrogenase / enoyl-CoA hydratase / 3-hydroxybutyryl-CoA epimerase: AL552_19620; 3-hydroxyacyl-CoA dehydrogenase / enoyl-CoA hydratase / 3-hydroxybutyryl-CoA epimerase / enoyl-CoA isomerase: fadB (AL552_24270).
* 3-Oxopropanoate => Acetyl-CoA. 3-Oxopropanoate + CoA + NAD+ <=> Acetyl-CoA + CO2 + NADH + H+ (R00705, EC 1.2.1.18, 1.2.1.27). Catalysed by malonate-semialdehyde dehydrogenase (acetylating) / methylmalonate-semialdehyde dehydrogenase: mmsA (AL552_00085), mmsA (AL552_06000).
* 3-Oxopropanoate => Acetyl-CoA. 3-Oxopropanoate + CoA + NADP+ <=> Acetyl-CoA + CO2 + NADPH + H+ (R00706, EC 1.2.1.18). Catalysed by malonate-semialdehyde dehydrogenase (acetylating) / methylmalonate-semialdehyde dehydrogenase: mmsA.
* Propanoyl-CoA <=> Propionyladenylate. Propionyladenylate + CoA <=> AMP + Propanoyl-CoA (R00926, EC 6.2.1.1, 6.2.1.17). Catalysed by acetyl-CoA synthetase: acs (AL552_23255); propionyl-CoA synthetase: prpE (AL552_15615).
* Propionyladenylate <=> Propanoate. ATP + Propanoate <=> Diphosphate + Propionyladenylate (R01354, EC 6.2.1.1, 6.2.1.17). Catalysed by acetyl-CoA synthetase: acs; propionyl-CoA synthetase: prpE.
* 2-Oxobutanoate <=> Propanoyl-CoA. 2-Oxobutanoate + CoA <=> Propanoyl-CoA + Formate (R06987, EC 2.3.1.54). Catalysed by formate C-acetyltransferase: pflB (AL552_13365).
* Thiamin diphosphate + 2-Oxobutanoate => 2-(alpha-Hydroxypropyl)thiamine diphosphate. 2-Oxobutanoate + Thiamin diphosphate <=> 2-(alpha-Hydroxypropyl)thiamine diphosphate + CO2 (R10996, EC 1.2.4.4). Catalysed by 2-oxoisovalerate dehydrogenase E1 component subunit alpha: pdhA (AL552_08065); 2-oxoisovalerate dehydrogenase E1 component subunit beta: AL552_08070.
* 2-(alpha-Hydroxypropyl)thiamine diphosphate + Enzyme N6-(lipoyl)lysine <=> Enzyme N6-(S-propyldihydrolipoyl)lysine + Thiamin diphosphate (R10997, EC 1.2.4.4). Catalysed by 2-oxoisovalerate dehydrogenase E1 component subunit alpha: pdhA; 2-oxoisovalerate dehydrogenase E1 component subunit beta: AL552_08070.
* Enzyme N6-(dihydrolipoyl)lysine => Enzyme N6-(lipoyl)lysine. Enzyme N6-(dihydrolipoyl)lysine + NAD+ <=> Enzyme N6-(lipoyl)lysine + NADH + H+ (R07618, EC 1.8.1.4). Catalysed by dihydrolipoyl dehydrogenase: lpdA (AL552_21225), AL552_22615.
* Propanoate <=> Propanoyl phosphate. ATP + Propanoate <=> ADP + Propanoyl phosphate (R01353, EC 2.7.2.1). Catalysed by acetate kinase: AL552_00185, AL552_19055.
* Propenoyl-CoA => Propanoyl-CoA. Propanoyl-CoA + NADP+ <=> Propenoyl-CoA + NADPH + H+ (R00919, EC 1.3.1.-). Catalysed by acrylyl-CoA reductase (NADPH): AL552_24280.
* Acetyl-CoA => Malonyl-CoA. ATP + Acetyl-CoA + HCO3- <=> ADP + Orthophosphate + Malonyl-CoA (R00742, EC 6.4.1.2). Catalysed by acetyl-CoA carboxylase, biotin carboxylase subunit: accC (AL552_23270); acetyl-CoA carboxylase carboxyl transferase subunit alpha: AL552_20100; acetyl-CoA carboxylase carboxyl transferase subunit beta: AL552_19520; acetyl-CoA carboxylase biotin carboxyl carrier protein: AL552_23265.
* (S)-Methylmalonate semialdehyde => Propanoyl-CoA. (S)-Methylmalonate semialdehyde + CoA + NAD+ <=> Propanoyl-CoA + CO2 + NADH + H+ (R00935, EC 1.2.1.27). Catalysed by malonate-semialdehyde dehydrogenase (acetylating) / methylmalonate-semialdehyde dehydrogenase: mmsA.
* Succinate <=> Succinyl-CoA. ATP + Succinate + CoA <=> ADP + Orthophosphate + Succinyl-CoA (R00405, EC 6.2.1.5). Catalysed by succinyl-CoA synthetase alpha subunit: AL552_12640; succinyl-CoA synthetase beta subunit: AL552_12635.
* 2-Hydroxybutanoic acid <=> 2-Oxobutanoate. 2-Hydroxybutanoic acid + NAD+ <=> 2-Oxobutanoate + NADH + H+ (R01000, EC 1.1.1.27). Catalysed by L-lactate dehydrogenase: AL552_02530.
* Glycerone phosphate => Methylglyoxal. Glycerone phosphate <=> Methylglyoxal + Orthophosphate (R01016, EC 4.2.3.3). Catalysed by methylglyoxal synthase: AL552_06285.
* Methylglyoxal => Hydroxyacetone. Methylglyoxal + NADPH + H+ <=> Hydroxyacetone + NADP+ (R02528, EC 1.1.1.-). Catalysed by NADP-dependent alcohol dehydrogenase: AL552_06850.
* Hydroxyacetone => Propane-1,2-diol. Propane-1,2-diol + NAD+ <=> Hydroxyacetone + NADH + H+ (R10717, EC 1.1.1.6). Catalysed by glycerol dehydrogenase: gldA (AL552_10230).
* (S)-Lactaldehyde <=> Methylglyoxal. (S)-Lactaldehyde + NAD+ <=> Methylglyoxal + NADH + H+ (R10715, EC 1.1.1.6). Catalysed by glycerol dehydrogenase: gldA.

Compounds on the reference map, across all species:
Acetyl-CoA; Succinate; Thiamin diphosphate; Malonyl-CoA; Succinyl-CoA; beta-Alanine; Propanoyl-CoA; 2-Oxobutanoate; Glycerone phosphate; Propanoate; (S)-Lactate; 3-Oxopropanoate; (S)-Lactaldehyde; Propanal; Acrylic acid; Methylglyoxal; Propane-1,2-diol; (S)-Methylmalonyl-CoA; Propynoate; Lactoyl-CoA; Propenoyl-CoA; 3-Hydroxypropanoate; (R)-Methylmalonyl-CoA; Methylmalonate; 2-Methylcitrate; beta-Alanyl-CoA; Propanoyl phosphate; (Z)-But-2-ene-1,2,3-tricarboxylate; (2S,3R)-3-Hydroxybutane-1,2,3-tricarboxylate; Hydroxyacetone; 3-Hydroxypropionyl-CoA; Propane-1-ol; Propionyladenylate; 2-Hydroxybutanoic acid; 3-Oxopropionyl-CoA; (S)-Methylmalonate semialdehyde; Enzyme N6-(lipoyl)lysine; Enzyme N6-(dihydrolipoyl)lysine; 2-(alpha-Hydroxypropyl)thiamine diphosphate; Enzyme N6-(S-propyldihydrolipoyl)lysine; 2-Methyl-trans-aconitate

Modules complete in this genome:
* Methylcitrate cycle (M00982)

Related pathways:
* Glycolysis / Gluconeogenesis; Citrate cycle (TCA cycle); Glycine, serine and threonine metabolism; Cysteine and methionine metabolism; Valine, leucine and isoleucine degradation; beta-Alanine metabolism; Pyruvate metabolism; C5-Branched dibasic acid metabolism; Pantothenate and CoA biosynthesis
